EMBL GEMs Gracilibacillus boraciitolerans JCM 21714: Cell Envelope Biosynthesis
Organism: Gracilibacillus boraciitolerans JCM 21714
40 reactions and 18 genes.
The model file names no subsystems; reactions are grouped by the subsystem or pathway that their identifiers have in BiGG, VMH, KEGG or MetaCyc, so a group may be only a fragment of its pathway.

1. D-alanine-D-alanine ligase (reversible) (ALAALAr), EC 6.3.2.4
   2 D-Alanine + ATP <=> ADP + D-Alanyl-D-alanine + H+ + Phosphate  (cytosol)
   Genes: WP_035725557.1

2. UDP-N-acetylmuramoyl-L-alanyl-D-glutamyl-meso-2,6-diaminopimeloyl-D-alanyl-D-alanine synthetase (UGMDDS), EC 6.3.2.10
   D-Alanyl-D-alanine + ATP + UDP-N-acetylmuramoyl-L-alanyl-D-gamma-glutamyl-meso-2,6-diaminopimelate => ADP + H+ + Phosphate + UDP-N-acetylmuramoyl-L-alanyl-D-glutamyl-meso-2,6-diaminopimeloyl-D-alanyl-D-alanine  (cytosol)

3. Phospho-N-acetylmuramoyl-pentapeptide-transferase (meso-2,6-diaminopimelate) (PAPPT3), EC 2.7.8.13
   Undecaprenyl phosphate + UDP-N-acetylmuramoyl-L-alanyl-D-glutamyl-meso-2,6-diaminopimeloyl-D-alanyl-D-alanine => Undecaprenyl-diphospho-N-acetylmuramoyl-L-alanyl-D-glutamyl-meso-2,6-diaminopimeloyl-D-alanyl-D-alanine + UMP  (cytosol)
   Genes: WP_035721608.1

4. UDP-N-acetylglucosamine-N-acetylmuramyl-(pentapeptide)pyrophosphoryl-undecaprenol N-acetylglucosamine transferase (UAGPT3), EC 2.4.1.227
   UDP-N-acetyl-D-glucosamine + Undecaprenyl-diphospho-N-acetylmuramoyl-L-alanyl-D-glutamyl-meso-2,6-diaminopimeloyl-D-alanyl-D-alanine => H+ + Undecaprenyl-diphospho-N-acetylmuramoyl-(N-acetylglucosamine)-L-ala-D-glu-meso-2,6-diaminopimeloyl-D-ala-D-ala + UDP  (cytosol)
   Genes: WP_035723623.1

5. PBP substrate translocator (UAAGMDt)
   Undecaprenyl-diphospho-N-acetylmuramoyl-(N-acetylglucosamine)-L-ala-D-glu-meso-2,6-diaminopimeloyl-D-ala-D-ala [cytosol] <=> Undecaprenyl-diphospho-N-acetylmuramoyl-(N-acetylglucosamine)-L-ala-D-glu-meso-2,6-diaminopimeloyl-D-ala-D-ala [extracellular space]
   Genes: WP_084040546.1

6. Murein polymerizing transglycosylase 2 (three linked units) (MPTG2ex)
   Two linked disacharide pentapeptide murein units (uncrosslinked, middle of chain) + Undecaprenyl-diphospho-N-acetylmuramoyl-(N-acetylglucosamine)-L-ala-D-glu-meso-2,6-diaminopimeloyl-D-ala-D-ala => H+ + Three linked disacharide pentapeptide murein units (uncrosslinked, middle of chain) + Undecaprenyl diphosphate  (extracellular space)
   Genes: WP_084040757.1

7. Murein crosslinking transpeptidase 1A:(A2pm->D-ala) (periplasm) (MCTP2Aex)
   Three linked disacharide pentapeptide murein units (uncrosslinked, middle of chain) => 2 D-Alanine + Three disacharide linked murein units (pentapeptide crosslinked tetrapeptide (A2pm->D-ala) tetrapeptide corsslinked tetrapeptide (A2pm->D-ala)) (middle of chain)  (extracellular space)
   Genes: WP_084040757.1

8. Murein D,D-carboxypeptidase (murein5px4px4p) (periplasm) (MDDCP2ex), EC 3.4.16.4
   H2O + Three disacharide linked murein units (pentapeptide crosslinked tetrapeptide (A2pm->D-ala) tetrapeptide corsslinked tetrapeptide (A2pm->D-ala)) (middle of chain) => D-Alanine + Three disacharide linked murein units (tetrapeptide crosslinked tetrapeptide (A2pm->D-ala) & tetrapeptide corsslinked tetrapeptide (A2pm->D-ala)) (middle of chain)  (extracellular space)
   Genes: WP_035721795.1

9. Undecaprenyl-diphosphatase (periplasm) (UDCPDPex)
   H2O + Undecaprenyl diphosphate => H+ + Phosphate + Undecaprenyl phosphate  (extracellular space)
   Genes: WP_035723927.1

10. Murein polymerizing transglycosylase (MPTGex)
   2 Undecaprenyl-diphospho-N-acetylmuramoyl-(N-acetylglucosamine)-L-ala-D-glu-meso-2,6-diaminopimeloyl-D-ala-D-ala => 2 H+ + Two linked disacharide pentapeptide murein units (uncrosslinked, middle of chain) + 2 Undecaprenyl diphosphate  (extracellular space)
   Genes: WP_084040757.1

11. Murein crosslinking transpeptidase 1A:(A2pm->D-ala) (periplasm) (MCTP1Aex)
   Two linked disacharide pentapeptide murein units (uncrosslinked, middle of chain) => D-Alanine + Two disacharide linked murein units, pentapeptide crosslinked tetrapeptide (A2pm->D-ala) (middle of chain)  (extracellular space)
   Genes: WP_084040757.1

12. Murein D,D-carboxypeptidase (murein5px4p) (periplasm) (MDDCP1ex), EC 3.4.16.4
   H2O + Two disacharide linked murein units, pentapeptide crosslinked tetrapeptide (A2pm->D-ala) (middle of chain) => D-Alanine + Two disacharide linked murein units, tetrapeptide corsslinked tetrapeptide (A2pm->D-ala) (middle of chain)  (extracellular space)
   Genes: WP_035721795.1

13. Murein crosslinking transpeptidase 1B:(A2pm->A2pm) (periplasm) (MCTP1Bex)
   Two linked disacharide pentapeptide murein units (uncrosslinked, middle of chain) => D-Alanyl-D-alanine + Two disacharide linked murein units, pentapeptide corsslinked tripeptide (A2pm->A2pm) (middle of chain)  (extracellular space)
   Genes: WP_084040757.1

14. Murein D,D-carboxypeptidase (murein5p5p) (periplasm) (MDDCP3ex), EC 3.4.16.4
   H2O + Two linked disacharide pentapeptide murein units (uncrosslinked, middle of chain) => D-Alanine + Two linked disacharide pentapeptide and tetrapeptide murein units (uncrosslinked, middle of chain)  (extracellular space)
   Genes: WP_035721795.1

15. Murein D,D-carboxypeptidase (murein5p4p) (periplasm) (MDDCP4ex), EC 3.4.16.4
   H2O + Two linked disacharide pentapeptide and tetrapeptide murein units (uncrosslinked, middle of chain) => D-Alanine + Two linked disacharide tetrapeptide murein units (uncrosslinked, middle of chain)  (extracellular space)
   Genes: WP_035721795.1

16. Fatty-acid-CoA thioesterase (tetradecenoate) (FACOAE141)
   H2O + Tetradecenoyl-CoA (n-C14:1CoA) => Coenzyme A + H+ + Tetradecenoate (n-C14:1)  (cytosol)

17. Acyl-[acyl-carrier-protein] synthetase  (n-C14:1) (AACPS2), EC 6.2.1.20
   Acyl carrier protein + ATP + Tetradecenoate (n-C14:1) => AMP + Diphosphate + Cis-tetradec-7-enoyl-[acyl-carrier protein] (n-C14:1)  (cytosol)

18. 3-oxoacyl-[acyl-carrier-protein] synthase (n-C16:1) (3OAS161), EC 2.3.1.41
   H+ + Malonyl-[acyl-carrier protein] + Cis-tetradec-7-enoyl-[acyl-carrier protein] (n-C14:1) => 3-oxo-cis-palm-9-eoyl-[acyl-carrier protein] + Acyl carrier protein + CO2  (cytosol)

19. 3-oxoacyl-[acyl-carrier-protein] reductase (n-C16:1) (3OAR161), EC 1.1.1.100
   3-oxo-cis-palm-9-eoyl-[acyl-carrier protein] + H+ + Nicotinamide adenine dinucleotide phosphate - reduced => (R)-3-hydroxy-cis-palm-9-eoyl-[acyl-carrier protein] + Nicotinamide adenine dinucleotide phosphate  (cytosol)
   Genes: WP_035721982.1

20. 3-hydroxyacyl-[acyl-carrier-protein] dehydratase (n-C16:1) (3HAD161), EC 4.2.1.61
   (R)-3-hydroxy-cis-palm-9-eoyl-[acyl-carrier protein] => H2O + Trans-3-cis-9-palmitoleoyl-[acyl-carrier protein]  (cytosol)

21. Enoyl-[acyl-carrier-protein] reductase (NADH) (n-C16:1) (EAR161x), EC 1.3.1.9
   H+ + Nicotinamide adenine dinucleotide - reduced + Trans-3-cis-9-palmitoleoyl-[acyl-carrier protein] => Cis-hexadec-9-enoyl-[acyl-carrier protein] (n-C16:1) + Nicotinamide adenine dinucleotide  (cytosol)

22. Acyl-[acyl-carrier-protein] synthetase  (n-C16:0) (AACPS3), EC 6.2.1.20
   Acyl carrier protein + ATP + Hexadecanoate (n-C16:0) => AMP + Palmitoyl-ACP (n-C16:0ACP) + Diphosphate  (cytosol)

23. Acyl-[acyl-carrier-protein] synthetase  (n-C16:1) (AACPS4)
   Acyl carrier protein + ATP + Hexadecenoate (n-C16:1) => AMP + Cis-hexadec-9-enoyl-[acyl-carrier protein] (n-C16:1) + Diphosphate  (cytosol)

24. Acyl-[acyl-carrier-protein] synthetase  (n-C18:1) (AACPS5)
   Acyl carrier protein + ATP + Octadecenoate (n-C18:1) => AMP + Cis-octadec-11-enoyl-[acyl-carrier protein] (n-C18:1) + Diphosphate  (cytosol)

25. Acyl-[acyl-carrier-protein] synthetase  (n-C18:0) (AACPS6), EC 6.2.1.20
   Acyl carrier protein + ATP + Octadecanoate (n-C18:0) => AMP + Octadecanoyl-ACP (n-C18:0ACP) + Diphosphate  (cytosol)

26. Fatty-acid-CoA thioesterase (octadecenoate) (FACOAE181)
   H2O + Octadecenoyl-CoA (n-C18:1CoA) => Coenzyme A + H+ + Octadecenoate (n-C18:1)  (cytosol)

27. Fatty-acid-CoA ligase (hexadecenoate transport via vectoral Co-A coupling) (FACOAL161t2pp)
   ATP [cytosol] + Coenzyme A [cytosol] + H+ [periplasm] + Hexadecenoate (n-C16:1) [periplasm] => AMP [cytosol] + H+ [cytosol] + Hexadecenoyl-CoA (n-C16:1CoA) [cytosol] + Diphosphate [cytosol]

28. UTP-glucose-1-phosphate uridylyltransferase (irreversible) (GALUi), EC 2.7.7.9
   D-Glucose 1-phosphate + H+ + UTP => Diphosphate + UDPglucose  (cytosol)
   Genes: WP_035725431.1

29. UDPglucose 6-dehydrogenase (UDPGD), EC 1.1.1.22
   H2O + 2 Nicotinamide adenine dinucleotide + UDPglucose => 3 H+ + 2 Nicotinamide adenine dinucleotide - reduced + UDP-D-glucuronate  (cytosol)
   Genes: WP_035726192.1

30. Glutamine-fructose-6-phosphate transaminase (GF6PTA), EC 2.6.1.16
   D-Fructose 6-phosphate + L-Glutamine => D-Glucosamine 6-phosphate + L-Glutamate  (cytosol)
   Genes: WP_035723305.1

31. Glutamate racemase (GLUR), EC 5.1.1.3
   D-Glutamate <=> L-Glutamate  (cytosol)
   Genes: WP_035722721.1

32. Murein D,D-carboxypeptidase (murein5p3p) (periplasm) (MDDCP5ex), EC 3.4.16.4
   H2O + Two linked disacharide pentapeptide and tripeptide murein units (uncrosslinked, middle of chain) => D-Alanine + Two linked disacharide tetrapeptide and tripeptide murein units (uncrosslinked, middle of chain)  (extracellular space)
   Genes: WP_035721795.1

33. Myo-inositol 1-phosphatase (MI1PP), EC 3.1.3.25
   H2O + 1D-myo-Inositol 1-phosphate => Myo-Inositol + Phosphate  (cytosol)
   Genes: WP_035721675.1

34. UDP-N-acetylglucosamine diphosphorylase (UAGDP), EC 2.7.7.23
   N-Acetyl-D-glucosamine 1-phosphate + H+ + UTP => Diphosphate + UDP-N-acetyl-D-glucosamine  (cytosol)

35. UDP-N-acetylglucosamine 1-carboxyvinyltransferase (UAGCVT), EC 2.5.1.7
   Phosphoenolpyruvate + UDP-N-acetyl-D-glucosamine => Phosphate + UDP-N-acetyl-3-O-(1-carboxyvinyl)-D-glucosamine  (cytosol)
   Genes: WP_035722486.1

36. UDP-N-acetylenolpyruvoylglucosamine reductase (UAPGR), EC 1.3.1.98
   H+ + Nicotinamide adenine dinucleotide phosphate - reduced + UDP-N-acetyl-3-O-(1-carboxyvinyl)-D-glucosamine => Nicotinamide adenine dinucleotide phosphate + UDP-N-acetylmuramate  (cytosol)

37. UDP-N-acetylmuramoyl-L-alanine synthetase (UAMAS), EC 6.3.2.8
   L-Alanine + ATP + UDP-N-acetylmuramate => ADP + H+ + Phosphate + UDP-N-acetylmuramoyl-L-alanine  (cytosol)
   Genes: WP_035722951.1

38. UDP-N-acetylmuramoyl-L-alanyl-D-glutamate synthetase (UAMAGS), EC 6.3.2.9
   ATP + D-Glutamate + UDP-N-acetylmuramoyl-L-alanine => ADP + H+ + Phosphate + UDP-N-acetylmuramoyl-L-alanyl-D-glutamate  (cytosol)
   Genes: WP_035721605.1

39. UDP-N-acetylmuramoyl-L-alanyl-D-glutamyl-meso-2,6-diaminopimelate synthetase (UAAGDS), EC 6.3.2.13
   Meso-2,6-Diaminoheptanedioate + ATP + UDP-N-acetylmuramoyl-L-alanyl-D-glutamate => ADP + H+ + Phosphate + UDP-N-acetylmuramoyl-L-alanyl-D-gamma-glutamyl-meso-2,6-diaminopimelate  (cytosol)
   Genes: WP_035721611.1

40. Undecaprenyl-diphosphatase (UDCPDP)
   H2O + Undecaprenyl diphosphate => H+ + Phosphate + Undecaprenyl phosphate  (cytosol)
   Genes: WP_035723927.1 or WP_035726076.1

Genes: WP_035721982.1, WP_035725557.1, WP_035725431.1, WP_035723305.1, WP_035722721.1, WP_084040757.1, WP_035721795.1, WP_035721675.1, WP_035721608.1, WP_035721611.1, WP_084040546.1, WP_035722486.1, WP_035723623.1, WP_035721605.1, WP_035722951.1, WP_035723927.1, WP_035726076.1, WP_035726192.1